MapMan bin: Protein homeostasis > autophagy > phagophore expansion > membrane shuttling > ATG9-2-18 membrane-recruiting complex > component ATG18
Species: Zea mays
Database: MapMan bin assignment (MapMan store resource 537)
Identifier: 19.3.3.5.1.3
Parent bin: Protein homeostasis > autophagy > phagophore expansion > membrane shuttling > ATG9-2-18 membrane-recruiting complex

Genes assigned to this bin (9):
LOC103635676, LOC103630344, LOC100272812, LOC100501577, LOC100279118, LOC103637230, LOC103636317, LOC103651130, LOC100501634
